CCK
Organism: Macaca mulatta

Receptors in cell-cell communication lists:
1. CCKAR: listed by ConnectomeDB2025; inferred from the human pair; PMID 10400673, 10595537, 11300760, 9006937, 9603948
2. CCKBR: listed by ConnectomeDB2025; inferred from the human pair; PMID 10438490, 12695525, 15001692, 15068617, 15520004, 7681836, 8349705
3. GPR83: listed by ConnectomeDB2025; inferred from the human pair; PMID 35605991